Spermidine biosynthesis in Carboxydothermus pertinax

Class: Amine and polyamine biosynthesis. Proteins placed by automatic annotation (unreviewed entries).

Sub-pathway: spermidine from putrescine
Step 1 of 1: spermidine synthase (EC 2.5.1.16). Genes: speE (cpu_10110, A0A1L8CUB8), speE (cpu_20970, A0A1L8CXG5)
  S-adenosyl 3-(methylsulfanyl)propylamine + putrescine = S-methyl-5'-thioadenosine + spermidine + H(+) [RHEA:12721]
